Organism: Paludibacterium paludis BCRC 80514, genome GCF_018802605.1 (Betaproteobacteria); 3 of 4 orthologous groups of one pathway present.

- ProB, Glutamate 5-kinase (COG0263; EC 2.7.2.11): JNO50_RS17925 (WP_189532116.1, 374 aa)
  L-glutamate + ATP = L-glutamyl 5-phosphate + ADP
- ProA, Gamma-glutamyl phosphate reductase (COG0014; EC 1.2.1.41): JNO50_RS18395 (WP_189532145.1, 419 aa)
  L-glutamate 5-semialdehyde + phosphate + NADP(+) = L-glutamyl 5-phosphate + NADPH + H(+)
- ProC, Pyrroline-5-carboxylate reductase (COG0345; EC 1.5.1.2): JNO50_RS00510 (WP_189532729.1, 267 aa)
  (1) L-proline + NAD(+) = (S)-1-pyrroline-5-carboxylate + NADH + 2 H(+). (2) L-proline + NADP(+) = (S)-1-pyrroline-5-carboxylate + NADPH + 2 H(+)
Not found in this genome: OCDMu (COG2423)

Pathway or system: Proline biosynthesis.
